Sphingolipid metabolism in Strongyloides papillosus

Class: Lipid metabolism. Proteins placed by automatic annotation (unreviewed entries).

Member. Genes: A0A0N5C534
  UDP-alpha-D-xylose + an N-acylsphing-4-enine = a beta-D-xylosyl-(1<->1')-N-acylsphing-4-enine + UDP + H(+) [RHEA:70243]
  N-(9Z-octadecenoyl)-sphing-4-enine + UDP-alpha-D-xylose = beta-D-xylosyl-(1<->1')-N-(9Z-octadecenoyl)-sphing-4-enine + UDP + H(+) [RHEA:70247]
Member. Genes: A0A0N5BQ98
  N-(9Z-octadecenoyl)-sphing-4-enine + UDP-alpha-D-xylose = beta-D-xylosyl-(1<->1')-N-(9Z-octadecenoyl)-sphing-4-enine + UDP + H(+) [RHEA:70247]
  UDP-alpha-D-xylose + an N-acylsphing-4-enine = a beta-D-xylosyl-(1<->1')-N-acylsphing-4-enine + UDP + H(+) [RHEA:70243]
Other members. Genes: A0A0N5BCH6, A0A0N5BFI2, A0A0N5BG12
